Organism: Catellatospora chokoriensis. Proteins placed by automatic annotation (unreviewed entries).

Member: apolipoprotein N-acyltransferase (EC 2.3.1.269). Genes: lnt_1 (Cch02nite_41800, A0A8J3K0J7)
  N-terminal S-1,2-diacyl-sn-glyceryl-L-cysteinyl-[lipoprotein] + a glycerophospholipid = N-acyl-S-1,2-diacyl-sn-glyceryl-L-cysteinyl-[lipoprotein] + a 2-acyl-sn-glycero-3-phospholipid + H(+) [RHEA:48228]

Pathway: lipoprotein biosynthesis (N-acyl transfer) (protein modification) in Catellatospora chokoriensis.
